A KEGG organism pathway
Organism: Roseobacter algicola (ex Choi et al. 2025) (nom. illeg.) (Prokaryotes > Bacteria > Alphaproteobacteria > Roseobacter)
Genes are placed on KEGG's reference pathway by orthology. The organism may not use every step.
Only part of this genome's gene assignments is listed here.

Reaction sequence 1 (genes listed for only part of it):
(1) UMP <=> UDP. ATP + UMP <=> ADP + UDP (R00158, EC 2.7.4.22). Catalysed by uridylate kinase: pyrH (AB4K19_006425).
(2) UDP <=> UTP. ATP + UDP <=> ADP + UTP (R00156, EC 2.7.4.6). Catalysed by nucleoside-diphosphate kinase: ndk (AB4K19_008075).
(3) UTP => CTP. Reaction R00571 or R00573.
(4) CTP <=> CDP. ATP + CDP <=> ADP + CTP (R00570, EC 2.7.4.6). Catalysed by nucleoside-diphosphate kinase: ndk.

Further reactions:
* Uracil <=> 5,6-Dihydrouracil. 5,6-Dihydrouracil + NAD+ <=> Uracil + NADH + H+ (R00977, EC 1.3.1.1). Catalysed by dihydropyrimidine dehydrogenase (NAD+) subunit PreA: preA (AB4K19_019290).
* Thymine <=> (R)-5,6-Dihydrothymine. (R)-5,6-Dihydrothymine + NAD+ <=> Thymine + NADH + H+ (R11026, EC 1.3.1.1). Catalysed by dihydropyrimidine dehydrogenase (NAD+) subunit PreA: preA.
* L-Glutamine => Carbamoyl phosphate. 2 ATP + L-Glutamine + HCO3- + H2O <=> 2 ADP + Orthophosphate + L-Glutamate + Carbamoyl phosphate (R00575, EC 6.3.5.5). Catalysed by carbamoyl-phosphate synthase large subunit: carB (AB4K19_013460); carbamoyl-phosphate synthase small subunit: carA (AB4K19_012320).
* Orotidine 5'-phosphate => UMP. Orotidine 5'-phosphate <=> UMP + CO2 (R00965, EC 4.1.1.23). Catalysed by orotidine-5'-phosphate decarboxylase: pyrF (AB4K19_018700).
* dUDP <=> dUTP. ATP + dUDP <=> ADP + dUTP (R02331, EC 2.7.4.6). Catalysed by nucleoside-diphosphate kinase: ndk.
* dTMP => dTDP. ATP + dTMP <=> ADP + dTDP (R02094, EC 2.7.4.9). Catalysed by dTMP kinase: tmk (AB4K19_011990).
* dTDP <=> dTTP. ATP + dTDP <=> ADP + dTTP (R02093, EC 2.7.4.6). Catalysed by nucleoside-diphosphate kinase: ndk.
* Uracil => UMP. UMP + Diphosphate <=> Uracil + 5-Phospho-alpha-D-ribose 1-diphosphate (R00966, EC 2.4.2.9). Catalysed by uracil phosphoribosyltransferase: upp (AB4K19_013375).
* dUMP => dUDP. ATP + dUMP <=> ADP + dUDP (R02098, EC 2.7.4.9). Catalysed by dTMP kinase: tmk.
* dTTP => dTMP. dTTP + H2O <=> dTMP + Diphosphate (R11323, EC 3.6.1.9). Catalysed by nucleoside triphosphate diphosphatase: mazG (AB4K19_008175).
* UTP => UMP. UTP + H2O <=> UMP + Diphosphate (R00662, EC 3.6.1.9). Catalysed by nucleoside triphosphate diphosphatase: mazG.
* CTP => CMP. CTP + H2O <=> CMP + Diphosphate (R00515, EC 3.6.1.9). Catalysed by nucleoside triphosphate diphosphatase: mazG.
* dCDP <=> dCTP. ATP + dCDP <=> ADP + dCTP (R02326, EC 2.7.4.6). Catalysed by nucleoside-diphosphate kinase: ndk.
* 2'-Deoxy-5-hydroxymethylcytidine-5'-diphosphate => 2'-Deoxy-5-hydroxymethylcytidine-5'-triphosphate. 2'-Deoxy-5-hydroxymethylcytidine-5'-diphosphate + ATP <=> 2'-Deoxy-5-hydroxymethylcytidine-5'-triphosphate + ADP (R00139, EC 2.7.4.6). Catalysed by nucleoside-diphosphate kinase: ndk.

The pathway described above: Pyrimidine metabolism - Roseobacter algicola (ex Choi et al. 2025) (nom. illeg.)
KEGG pathway ralg00240
Class: Metabolism > Nucleotide metabolism
